Phospholipid biosynthesis in Candidatus Sulfidibacterium hydrothermale

Genome GCF_020149915.1 (Bacteroidota); 7 of 8 orthologous groups present.

- PlsC, 1-acyl-sn-glycerol-3-phosphate acyltransferase (COG0204; EC 2.3.1.51): LA303_RS04630 (WP_240526763.1, 193 aa), LA303_RS04635 (WP_240526764.1, 188 aa), LA303_RS10315 (WP_240525284.1, 448 aa)
- CdsA, CDP-diglyceride synthetase (COG0575; EC 2.7.7.41): LA303_RS05665 (WP_240526953.1, 270 aa)
- Cls, Phosphatidylserine/phosphatidylglycerophosphate/cardiolipin synthase (COG1502; EC 2.7.8.8): LA303_RS08395 (WP_240524832.1, 357 aa)
- Psd, Phosphatidylserine decarboxylase (COG0688; EC 4.1.1.65): LA303_RS01560 (WP_240526185.1, 323 aa), LA303_RS05660 (WP_240526952.1, 217 aa)
- PgsA, Phosphatidylglycerophosphate synthase (COG0558; EC 2.7.8.5): LA303_RS05565 (WP_240526933.1, 230 aa)
- PgpA, Phosphatidylglycerophosphatase A (COG1267; EC 3.1.3.27): LA303_RS05555 (WP_240526931.1, 158 aa)
- PgpB, Membrane-associated phospholipid phosphatase (COG0671; EC 3.1.3.27): LA303_RS00965 (WP_240526074.1, 195 aa)
Not found in this genome: PlsB (COG2937)
